L-valine biosynthesis in Vulcanisaeta distributa DSM 14429

Class: Amino-acid biosynthesis. Proteins placed by automatic annotation (unreviewed entries).

Sub-pathway: L-valine from pyruvate
Step 1 of 4: acetolactate synthase (EC 2.2.1.6). Genes: Vdis_0686 (E1QNB1)
  2 pyruvate + H(+) = (2S)-2-acetolactate + CO2 [RHEA:25249]
Step 2 of 4: ketol-acid reductoisomerase (NADP(+)) (EC 1.1.1.86); ketol-acid reductoisomerase [NAD(P)(+)] (EC 1.1.1.383); ketol-acid reductoisomerase (NAD(+)) (EC 1.1.1.382). Genes: ilvC (Vdis_0688, E1QNB3)
  (2R)-2,3-dihydroxy-3-methylbutanoate + NADP(+) = (2S)-2-acetolactate + NADPH + H(+) [RHEA:22068]
  (2R,3R)-2,3-dihydroxy-3-methylpentanoate + NADP(+) = (S)-2-ethyl-2-hydroxy-3-oxobutanoate + NADPH + H(+) [RHEA:13493]
  (2R)-2,3-dihydroxy-3-methylbutanoate + NAD(+) = (2S)-2-acetolactate + NADH + H(+) [RHEA:30627]
Step 3 of 4: dihydroxy-acid dehydratase (EC 4.2.1.9). Genes: ilvD (Vdis_0337, E1QTM8)
  (2R,3R)-2,3-dihydroxy-3-methylpentanoate = (S)-3-methyl-2-oxopentanoate + H2O [RHEA:27694]
  (2R)-2,3-dihydroxy-3-methylbutanoate = 3-methyl-2-oxobutanoate + H2O [RHEA:24809]
Step 4 of 4: branched-chain-amino-acid transaminase (EC 2.6.1.42). Genes: ilvE (Vdis_2391, E1QR68)
  L-valine + 2-oxoglutarate = 3-methyl-2-oxobutanoate + L-glutamate [RHEA:24813]
  L-leucine + 2-oxoglutarate = 4-methyl-2-oxopentanoate + L-glutamate [RHEA:18321]
  L-isoleucine + 2-oxoglutarate = (S)-3-methyl-2-oxopentanoate + L-glutamate [RHEA:24801]

Not placed at a step:
Other members. Genes: Vdis_1748 (E1QUK3)
